L-proline degradation into L-glutamate in Flavobacterium psychrotolerans

Class: Amino-acid degradation. Proteins placed by automatic annotation (unreviewed entries).

Sub-pathway: L-glutamate from L-proline
Step 2 of 2: L-glutamate gamma-semialdehyde dehydrogenase (EC 1.2.1.88). Genes: pruA (DB895_12665, A0A2U1JG63)
  L-glutamate 5-semialdehyde + NAD(+) + H2O = L-glutamate + NADH + 2 H(+) [RHEA:30235]
